A KEGG organism pathway
Organism: Nanchangia anserum (Prokaryotes > Bacteria > Actinomycetota > Nanchangia)
Genes are placed on KEGG's reference pathway by orthology. The organism may not use every step.

## Reaction sequence 1
1. D-Fructose 6-phosphate <=> D-Mannose 6-phosphate. D-Mannose 6-phosphate <=> D-Fructose 6-phosphate (R00772, EC 5.3.1.8). Catalysed by mannose-6-phosphate isomerase: manA (H8R18_01840).
2. D-Mannose 6-phosphate <=> D-Mannose 1-phosphate (R01818, EC 5.4.2.8). Catalysed by phosphomannomutase: H8R18_00130.
3. D-Mannose 1-phosphate <=> GDP-mannose. GTP + D-Mannose 1-phosphate <=> Diphosphate + GDP-mannose (R00885, EC 2.7.7.13). Catalysed by mannose-1-phosphate guanylyltransferase: H8R18_01580.

## Reaction sequence 2
1. UDP-glucose <=> UDP-alpha-D-galactose (R00291, EC 5.1.3.2). Catalysed by UDP-glucose 4-epimerase: galE (H8R18_01770).
2. UDP-alpha-D-galactose <=> UDP-alpha-D-galactofuranose (R00505, EC 5.4.99.9). Catalysed by UDP-galactopyranose mutase: glf (H8R18_01795).

## Reaction sequence 3 (genes listed for only part of it)
1. D-Fructose 6-phosphate => D-Glucosamine 6-phosphate. L-Glutamine + D-Fructose 6-phosphate <=> L-Glutamate + D-Glucosamine 6-phosphate (R00768, EC 2.6.1.16). Catalysed by glutamine---fructose-6-phosphate transaminase (isomerizing): glmS (H8R18_02485).
2. D-Glucosamine 6-phosphate <=> alpha-D-Glucosamine 1-phosphate. alpha-D-Glucosamine 1-phosphate <=> D-Glucosamine 6-phosphate (R02060, EC 5.4.2.10). Catalysed by phosphoglucosamine mutase: H8R18_06450.
3. alpha-D-Glucosamine 1-phosphate => N-Acetyl-alpha-D-glucosamine 1-phosphate. Reaction R05332. No gene is listed for this step.
4. N-Acetyl-alpha-D-glucosamine 1-phosphate => UDP-N-acetyl-alpha-D-glucosamine. Reaction R00416. No gene is listed for this step.
5. UDP-N-acetyl-alpha-D-glucosamine => UDP-N-acetyl-3-(1-carboxyvinyl)-D-glucosamine. Phosphoenolpyruvate + UDP-N-acetyl-alpha-D-glucosamine <=> UDP-N-acetyl-3-(1-carboxyvinyl)-D-glucosamine + Orthophosphate (R00660, EC 2.5.1.7). Catalysed by UDP-N-acetylglucosamine 1-carboxyvinyltransferase: murA (H8R18_04945).
6. UDP-N-acetyl-3-(1-carboxyvinyl)-D-glucosamine => UDP-N-acetylmuramate. UDP-N-acetylmuramate + NAD+ <=> UDP-N-acetyl-3-(1-carboxyvinyl)-D-glucosamine + NADH + H+ (R03191, EC 1.3.1.98). Catalysed by UDP-N-acetylmuramate dehydrogenase: H8R18_07190. Alternatively: UDP-N-acetylmuramate + NADP+ <=> UDP-N-acetyl-3-(1-carboxyvinyl)-D-glucosamine + NADPH + H+ (R03192, EC 1.3.1.98). Catalysed by UDP-N-acetylmuramate dehydrogenase: H8R18_07190.

## Reaction sequence 4 (genes listed for only part of it)
1. alpha-D-Glucose => alpha-D-Glucose 6-phosphate. Polyphosphate + alpha-D-Glucose <=> Polyphosphate + alpha-D-Glucose 6-phosphate (R02189, EC 2.7.1.63). Catalysed by polyphosphate glucokinase: H8R18_00500, H8R18_05310.
2. alpha-D-Glucose 6-phosphate <=> D-Glucose 1-phosphate. Reaction R00959. No gene is listed for this step.
3. D-Glucose 1-phosphate <=> UDP-glucose. UTP + D-Glucose 1-phosphate <=> Diphosphate + UDP-glucose (R00289, EC 2.7.7.9). Catalysed by UTP--glucose-1-phosphate uridylyltransferase: H8R18_07720.

## Further reactions
* alpha-D-Galactose => alpha-D-Galactose 1-phosphate. ATP + alpha-D-Galactose <=> ADP + alpha-D-Galactose 1-phosphate (R01092, EC 2.7.1.6). Catalysed by galactokinase: galK (H8R18_01575).
* D-Glucosamine 6-phosphate => D-Fructose 6-phosphate. D-Glucosamine 6-phosphate + H2O <=> D-Fructose 6-phosphate + Ammonia (R00765, EC 3.5.99.6). Catalysed by glucosamine-6-phosphate deaminase: H8R18_07475.
* UDP-N-acetyl-alpha-D-glucosamine <=> UDP-N-acetyl-D-mannosamine (R00420, EC 5.1.3.14). Catalysed by UDP-N-acetylglucosamine 2-epimerase (non-hydrolysing): wecB (H8R18_01680).
* N-Acetyl-D-mannosamine 6-phosphate <=> N-Acetyl-D-glucosamine 6-phosphate. N-Acetyl-D-glucosamine 6-phosphate <=> N-Acetyl-D-mannosamine 6-phosphate (R02087, EC 5.1.3.9). Catalysed by N-acylglucosamine-6-phosphate 2-epimerase: H8R18_07470.
* N-Acetyl-D-glucosamine 6-phosphate => D-Glucosamine 6-phosphate. N-Acetyl-D-glucosamine 6-phosphate + H2O <=> D-Glucosamine 6-phosphate + Acetate (R02059, EC 3.5.1.25). Catalysed by N-acetylglucosamine-6-phosphate deacetylase: H8R18_02645.
* N-Acetyl-D-glucosamine => N-Acetyl-D-glucosamine 6-phosphate. Protein N(pi)-phospho-L-histidine + N-Acetyl-D-glucosamine <=> Protein histidine + N-Acetyl-D-glucosamine 6-phosphate (R05199, EC 2.7.1.193). Catalysed by sugar PTS system EIIA component: H8R18_00355, H8R18_04090; N-acetylglucosamine PTS system EIICBA or EIICB component: H8R18_00340.
* N-Acetylmuramate => N-Acetylmuramic acid 6-phosphate. N-Acetylmuramate + Protein N(pi)-phospho-L-histidine <=> N-Acetylmuramic acid 6-phosphate + Protein histidine (R08559, EC 2.7.1.192). Catalysed by sugar PTS system EIIA component: H8R18_00355, H8R18_04090.
* alpha-D-Glucose 6-phosphate <=> beta-D-Fructose 6-phosphate (R02740, EC 5.3.1.9). Catalysed by glucose-6-phosphate isomerase: pgi (H8R18_01520).
* alpha-D-Glucose 6-phosphate <=> D-Fructose 6-phosphate (R13199, EC 5.3.1.9). Catalysed by glucose-6-phosphate isomerase: pgi.
* D-Glucose 1-phosphate <=> ADP-glucose. ATP + D-Glucose 1-phosphate <=> Diphosphate + ADP-glucose (R00948, EC 2.7.7.27). Catalysed by glucose-1-phosphate adenylyltransferase: glgC (H8R18_03660).
* D-Glucose 1-phosphate => dTDP-glucose. dTTP + D-Glucose 1-phosphate <=> Diphosphate + dTDP-glucose (R02328, EC 2.7.7.24). Catalysed by glucose-1-phosphate thymidylyltransferase: H8R18_07715.
* 1,4-beta-D-Xylan => D-Xylose. D-Xylose + 1,4-beta-D-Xylan <=> 1,4-beta-D-Xylan + H2O (R01433, EC 3.2.1.37). Catalysed by xylan 1,4-beta-xylosidase: H8R18_00550.
* UDP-L-arabinose <=> UDP-L-arabinofuranose (R09009, EC 5.4.99.9). Catalysed by UDP-galactopyranose mutase: glf.
* D-Fructose => D-Fructose 6-phosphate. ATP + D-Fructose <=> ADP + D-Fructose 6-phosphate (R00760, EC 2.7.1.4). Catalysed by fructokinase: H8R18_07515.
* D-Glucose => alpha-D-Glucose 6-phosphate. Protein N(pi)-phospho-L-histidine + D-Glucose <=> Protein histidine + alpha-D-Glucose 6-phosphate (R02738, EC 2.7.1.199). Catalysed by sugar PTS system EIIA component: H8R18_00355, H8R18_04090; glucose PTS system EIICB or EIICBA component: H8R18_04085.

The pathway described above: Amino sugar and nucleotide sugar metabolism - Nanchangia anserum
KEGG pathway wik00520
Class: Metabolism > Glycan biosynthesis and metabolism

## Modules complete in this genome
* UDP-Galf biosynthesis, UDP-Glc => UDP-Galf (M01004)
* GDP-Man biosynthesis, Fru-6P => GDP-Man (M01000)
